AGORA2 Brachyspira aalborgi PC3939II, a genome-scale metabolic model of Brachyspira aalborgi PC3939II: subsystems with one or two reactions

- L-aspartate + H+ → beta-alanine + CO2 in the cytosol. Aspartate 1-Decarboxylase (EC 4.1.1.11, 4.1.1.15), encoded by Brachyspira_aalborgi_PC3939II__.RAST.CDS.1675.
Subsystem: Beta-alanine metabolism

- Holocarboxylase (biotin covalent bound to Lys residue of apoC) + ATP + Bicarbonate → ADP + Carboxybiotin-carboxyl-carrier protein + H+ + phosphate in the cytosol. biotin-carboxyl-carrier-protein:carbon-dioxide ligase (ADP-forming), encoded by Brachyspira_aalborgi_PC3939II__.RAST.CDS.1773 and unknown genes.
Subsystem: Biotin metabolism

- 2-Carboxy-2,5-dihydro-5-oxofuran-2-acetate + H+ → 5-Oxo-4,5-dihydrofuran-2-acetate + CO2 in the cytosol. 4-carboxymuconolactone decarboxylase (EC 4.1.1.44), encoded by Brachyspira_aalborgi_PC3939II__.RAST.CDS.714.
Subsystem: Benzoate degradation

- Coproporphyrinogen III + 2 H+ + O2 → 2 CO2 + 2 H2O + Protoporphyrinogen IX in the cytosol. Coproporphyrinogen Oxidase (O2 Required) (EC 1.3.3.3), encoded by Brachyspira_aalborgi_PC3939II__.RAST.CDS.575.
Subsystem: Heme synthesis

- dTTP + D-Glucose 1-phosphate + H+ → dTDP-glucose(2-) + Diphosphate in the cytosol. Glucose-1-Phosphate Thymidylyltransferase (EC 2.7.7.24), encoded by Brachyspira_aalborgi_PC3939II__.RAST.CDS.761.
- dTDP-glucose(2-) → dTDP-4-dehydro-6-deoxy-alpha-D-glucose(2-) + H2O in the cytosol. DTDPglucose 4, 6-Dehydratase (EC 4.2.1.46), encoded by Brachyspira_aalborgi_PC3939II__.RAST.CDS.1599.
Subsystem: Nucleotide sugar metabolism

- ATP + L-glutamate + tRNA (Glu) → AMP + L-Glutamyl-tRNA(Glu) + Diphosphate in the cytosol. Glutamyl-tRNA synthetase (EC 6.1.1.17), encoded by Brachyspira_aalborgi_PC3939II__.RAST.CDS.1800.
Subsystem: tRNA Charging

- CO2 + H2O ⇌ H+ + Bicarbonate in the cytosol. Carboxylic Acid Dissociation (EC 4.2.1.1), no gene assigned.
Subsystem: Miscellaneous

- H2O + Isochorismate → 2,3-Dihydro-2,3-dihydroxybenzoate + Pyruvate in the cytosol. isochorismatase (EC 3.3.2.1), encoded by Brachyspira_aalborgi_PC3939II__.RAST.CDS.2250.
Subsystem: Biosynthesis of siderophore group nonribosomal peptides

- H+ + (S)-lactaldehyde + NADH ⇌ (S)-propane-1,2-diol + NAD+ in the cytosol. lacaldehyde reductase (S-propane-1,2-diol forming) (EC 1.1.1.77), encoded by Brachyspira_aalborgi_PC3939II__.RAST.CDS.1922.
- 2-phosphonatoglycolate(3-) + H2O → glycolate + phosphate in the cytosol. Phosphoglycolate Phosphatase (EC 3.1.3.18), encoded by Brachyspira_aalborgi_PC3939II__.RAST.CDS.2017 or Brachyspira_aalborgi_PC3939II__.RAST.CDS.1830.
Subsystem: Glyoxylate and dicarboxylate metabolism

- H2O + Diphosphate → H+ + 2 phosphate in the cytosol. Inorganic Diphosphatase (EC 3.6.1.1), no gene assigned.
Subsystem: Oxidative phosphorylation

- NADP+ + Protein dithiol ⇌ H+ + NADPH + Protein disulfide in the cytosol. NADPH protein-disulfide oxidoreductase, encoded by Brachyspira_aalborgi_PC3939II__.RAST.CDS.835 or Brachyspira_aalborgi_PC3939II__.RAST.CDS.1558.
- H2O + Peptide-L-methionine + Oxidized thioredoxin ⇌ Peptide-L-methionine (R)-S-oxide + Reduced thioredoxin in the cytosol. Peptide-methionine thioredoxin-disulfide S-oxidoreductase, encoded by Brachyspira_aalborgi_PC3939II__.RAST.CDS.1662.
Subsystem: Others

- ATP + H2O + Selenide → AMP + phosphate + Selenophosphate in the cytosol. Selenophosphate Synthase (EC 2.7.9.3), encoded by Brachyspira_aalborgi_PC3939II__.RAST.CDS.1064.
Subsystem: Selenoamino acid metabolism

- 2 H+ + 2 superoxide → Hydrogen peroxide + O2 in the cytosol. Superoxide Dismutase (EC 1.15.1.1), encoded by Brachyspira_aalborgi_PC3939II__.RAST.CDS.182 or Brachyspira_aalborgi_PC3939II__.RAST.CDS.2279.
- Hydrogen peroxide + Reduced thioredoxin → 2 H2O + Oxidized thioredoxin in the cytosol. hydrogen peroxide reductase (thioredoxin) (EC 1.11.1.7), encoded by Brachyspira_aalborgi_PC3939II__.RAST.CDS.821 or Brachyspira_aalborgi_PC3939II__.RAST.CDS.1850.
Subsystem: ROS detoxification

- ATP + L-cysteine + 1-deoxy-D-xylulose 5-phosphate + L-tyrosine → 4-Hydroxy-benzyl alcohol + 4-Methyl-5-(2-phosphoethyl)-thiazole + L-alanine + AMP + CO2 + H2O + H+ + Diphosphate in the cytosol. thiazole phosphate synthesis, encoded by unknown gene and Brachyspira_aalborgi_PC3939II__.RAST.CDS.832 and unknown genes.
- ATP + Thiamin → AMP + H+ + Thiamine diphosphate in the cytosol. Thiamin Pyrophosphokinase (Ec 2.7.6.2), encoded by Brachyspira_aalborgi_PC3939II__.RAST.CDS.448.
Subsystem: Thiamine metabolism

- H+ + NADPH + Oxidized thioredoxin ⇌ NADP+ + Reduced thioredoxin in the cytosol. Thioredoxin reductase (EC 1.8.1.9), encoded by Brachyspira_aalborgi_PC3939II__.RAST.CDS.771 or Brachyspira_aalborgi_PC3939II__.RAST.CDS.2425 or Brachyspira_aalborgi_PC3939II__.RAST.CDS.1651.
Subsystem: Sulfur metabolism